Organism: Labilithrix luteola. Proteins placed by automatic annotation (unreviewed entries).

Member: long-chain-fatty-acyl-CoA reductase (EC 1.2.1.50). Genes: AKJ09_04029 (A0A0K1PV09)
  a long-chain fatty aldehyde + NADP(+) + CoA = a long-chain fatty acyl-CoA + NADPH + H(+) [RHEA:15437]

Pathway: fatty acid reduction for biolumincescence (lipid metabolism) in Labilithrix luteola.
